A KEGG organism pathway
Organism: Weissella tructae WS08 (Prokaryotes > Bacteria > Bacilli > Weissella)
The steps and any description are KEGG's general ones. This genome's genes are matched to them by orthology.
Only part of this genome's gene assignments is listed here.

## Genes
- WS08_1011: Protein translocase subunit SecA [K03070; EC 7.4.2.8]
- WS08_1058: preprotein translocase subunit SecE [K03073]
- WS08_0198: preprotein translocase subunit SecG [K03075]
- WS08_1077: preprotein translocase subunit SecY [K03076]
- WS08_0337: Signal recognition particle protein [K03106; EC 3.6.5.4]
- WS08_0335: fused signal recognition particle receptor [K03110]
- WS08_0398: preprotein translocase subunit YajC [K03210]
- WS08_0634: YidC protein [K03217]
- WS08_1269: Membrane protein insertase YidC [K03217]

The pathway described above: Bacterial secretion system - Weissella tructae WS08
KEGG pathway wce03070
Class: Environmental Information Processing > Membrane transport

Gram-negative bacteria secrete a wide range of proteins whose functions include biogenesis of organelles, such as pilli and flagella, nutrient acquisition, virulence, and efflux of drugs and other toxins. Six distinct secretion systems have been shown to mediate protein export through the inner and outer membranes of Gram-negative bacteria. These pathways are highly conserved throughout the Gram-negative bacterial species. In Gram-positive bacteria, secreted proteins are commonly translocated across the single membrane by the Sec pathway or the two-arginine (Tat) pathway.
